# Amino acid metabolism > biosynthesis > shikimate family

Organism: Glycine max
Source: MapMan bin assignment (PLAZA 5.0)

Amino acid metabolism > biosynthesis > shikimate family > shikimate pathway (22):
- LOC100806628 (3-dehydroquinate synthase)
- LOC100814518 (chorismate synthase, chloroplastic)
- LOC100793082 (shikimate kinase 1, chloroplastic)
- LOC100784290 (shikimate kinase 1, chloroplastic)
- LOC100811089 (3-phosphoshikimate 1-carboxyvinyltransferase 2)
- LOC100812989 (3-dehydroquinate synthase-like)
- LOC100781076 (shikimate kinase, chloroplastic-like)
- LOC100780449 (bifunctional 3-dehydroquinate dehydratase/shikimate dehydrogenase, chloroplastic)
- LOC732570 (chorismate synthase)
- Glyma.19G239800
- LOC100797982 (shikimate kinase, chloroplastic)
- LOC100807736 (shikimate kinase-like protein)
- LOC100789764 (phospho-2-dehydro-3-deoxyheptonate aldolase 2, chloroplastic)
- LOC100784736 (shikimate kinase 1, chloroplastic)
- LOC100783370 (J protein JJJ2)
- LOC100811217 (bifunctional 3-dehydroquinate dehydratase/shikimate dehydrogenase, chloroplastic)
- LOC100788604 (bifunctional 3-dehydroquinate dehydratase/shikimate dehydrogenase, chloroplastic)
- LOC100789268 (3-phosphoshikimate 1-carboxyvinyltransferase 2)
- Glyma.08G264002
- LOC100526928 (probable inactive shikimate kinase like 1, chloroplastic)
- LOC100809016 (phospho-2-dehydro-3-deoxyheptonate aldolase 1, chloroplastic)
- LOC100797019 (phospho-2-dehydro-3-deoxyheptonate aldolase 1, chloroplastic)

Amino acid metabolism > biosynthesis > shikimate family > phenylalanine and tyrosine (30):
LOC100797299, Glyma.13G055500, LOC100801361, Glyma.02G113000, Glyma.11G238200, LOC100781285, LOC100787387, ADH3, LOC100785311, PDH1, LOC100792353, LOC100798449, LOC100797636, LOC100782140, LOC100791341, LOC100800074, LOC100784846, LOC100793500, LOC100808361, PDH2, LOC100780254, LOC100791095, ADH1, LOC100779968, TYRA-A,
LOC100776446, LOC100793028, LOC100780534, LOC100787759, LOC100809331

Amino acid metabolism > biosynthesis > shikimate family > tryptophan (16):
Glyma.10G286102, Glyma.18G028750, Glyma.18G028800, LOC100778729, LOC100781618, LOC100783691, LOC100788172, LOC100790882, LOC100790900, LOC100792812, LOC100794615, LOC100801288, LOC100806100, LOC100808400, LOC100812873, TSA

Identifier: 4.1.5
Parent bin: Amino acid metabolism > biosynthesis
Child terms with annotated genes: Amino acid metabolism > biosynthesis > shikimate family > shikimate pathway (22); Amino acid metabolism > biosynthesis > shikimate family > phenylalanine and tyrosine (30); Amino acid metabolism > biosynthesis > shikimate family > tryptophan (16)
